UMP biosynthesis via salvage pathway in Marilutibacter aestuarii

Class: Pyrimidine metabolism. Proteins placed by automatic annotation (unreviewed entries).

Sub-pathway: UMP from uracil
Step 1 of 1: uracil phosphoribosyltransferase (EC 2.4.2.9). Genes: upp (FKV25_10555, A0A508A439)
  UMP + diphosphate = 5-phospho-alpha-D-ribose 1-diphosphate + uracil [RHEA:13017]
